# Chromatin organisation > histone modifications > histone lysine methylation/demethylation > AOD group histone demethylase activities > LDL3 lysine-specific demethylase

Organism: Arabidopsis thaliana
Source: MapMan bin assignment (Mercator4 X4, Ensembl Plants 39)

Genes assigned to this bin (1):
- LDL3 (LSD1-like 3)

Identifier: 12.3.3.8.2
Parent bin: Chromatin organisation > histone modifications > histone lysine methylation/demethylation > AOD group histone demethylase activities
